Novobiocin biosynthesis - Methylocella silvestris
KEGG pathway msl00401
Organism: Methylocella silvestris (Prokaryotes > Bacteria > Alphaproteobacteria > Methylocella)
Genes are placed on KEGG's reference pathway by orthology. The organism may not use every step.
Class: Metabolism > Biosynthesis of other secondary metabolites

Reactions:
  L-Tyrosine <=> 3-(4-Hydroxyphenyl)pyruvate. L-Tyrosine + 2-Oxoglutarate <=> 3-(4-Hydroxyphenyl)pyruvate + L-Glutamate (R00734, EC 2.6.1.1, 2.6.1.9). Catalysed by aspartate aminotransferase: Msil_2961; histidinol-phosphate aminotransferase: Msil_1208.
  Prephenate => 3-(4-Hydroxyphenyl)pyruvate. Prephenate + NAD+ <=> 3-(4-Hydroxyphenyl)pyruvate + CO2 + NADH + H+ (R01728, EC 1.3.1.12). Catalysed by cyclohexadieny/prephenate dehydrogenase: Msil_1209.
